Malonyl-CoA biosynthesis in Frankia torreyi

Class: Lipid metabolism. Proteins placed by automatic annotation (unreviewed entries).

Sub-pathway: malonyl-CoA from acetyl-CoA
Step 1 of 1: acetyl-CoA carboxytransferase (EC 2.1.3.15). Genes: accD (FF36_03825, A0A0D8BET6), FF36_01538 (A0A0D8BJ78)
  N(6)-carboxybiotinyl-L-lysyl-[protein] + acetyl-CoA = N(6)-biotinyl-L-lysyl-[protein] + malonyl-CoA [RHEA:54728]
